Selenocysteinyl-tRNA(Sec) biosynthesis in Thiolapillus brandeum

Class: Aminoacyl-tRNA biosynthesis. Proteins placed by automatic annotation (unreviewed entries).

Sub-pathway: L-seryl-tRNA(Sec) from L-serine and tRNA(Sec)
Step 1 of 1: serine--tRNA ligase (EC 6.1.1.11). Genes: serS (TBH_C1307, A0A7U6GIH7)
  tRNA(Ser) + L-serine + ATP = L-seryl-tRNA(Ser) + AMP + diphosphate + H(+) [RHEA:12292]
  tRNA(Sec) + L-serine + ATP = L-seryl-tRNA(Sec) + AMP + diphosphate + H(+) [RHEA:42580]
